Organism: Micrococcus endophyticus. Proteins placed by automatic annotation (unreviewed entries).

Member: coproporphyrin ferrochelatase (EC 4.99.1.9). Genes: cpfC (HDA33_000357, A0A7W9JHJ9)
  Fe-coproporphyrin III + 2 H(+) = coproporphyrin III + Fe(2+) [RHEA:49572]

Pathway: protoheme biosynthesis (porphyrin-containing compound metabolism) in Micrococcus endophyticus.
